Sucrose metabolism in Anoxybacillus kestanbolensis

Class: Glycan biosynthesis. Proteins placed by automatic annotation (unreviewed entries).

Other members. Genes: BO219_07855 (A0A1V3FNB8), BO219_04270 (A0A1V3FSM5)
